Galactose metabolism in Collinsella aerofaciens ERR2230122
Subsystem of AGORA2 Collinsella aerofaciens ERR2230122, a genome-scale metabolic model of Collinsella aerofaciens ERR2230122, version 2.01. It holds 9 reactions and 11 genes.

reaction | equation | compartment | EC | gene rule | PMID
6-phospho-beta-galactosidase | H2O + Lactose 6-phosphate ⇌ 6-Phospho-D-galactose + D-glucose | cytosol | 3.2.1.85 | - | -
6-phospho-beta-galactosidase | H2O + Lactose 6-phosphate ⇌ 6-Phospho-D-galactose + beta D-glucose | cytosol | 3.2.1.85 | ERR2230122.contigs.RAST.CDS.1364 or ERR2230122.contigs.RAST.CDS.1360 or ERR2230122.contigs.RAST.CDS.1358 | -
galactose-6-phosphate isomerase | 6-Phospho-D-galactose ⇌ D-Tagatose 6-phosphate | cytosol | 5.3.1.26 | ERR2230122.contigs.RAST.CDS.1353 or ERR2230122.contigs.RAST.CDS.1352 | -
Galactokinase | ATP + D-Galactose → ADP + D-galactopyranose 1-phosphate + H+ | cytosol | 2.7.1.6 | ERR2230122.contigs.RAST.CDS.1348 | -
Galactose-1-Phosphate Uridylyltransferase | D-galactopyranose 1-phosphate + H+ + UTP ⇌ Diphosphate + UDP-D-galactose(2-) | cytosol | 2.7.7.10, 2.7.7.64 | ERR2230122.contigs.RAST.CDS.1349 or ERR2230122.contigs.RAST.CDS.434 | -
UDPglucose 4-Epimerase | UDPglucose ⇌ UDP-D-galactose(2-) | cytosol | 5.1.3.2 | ERR2230122.contigs.RAST.CDS.502 | -
UDPglucose-Hexose-1-Phosphate Uridylyltransferase | D-galactopyranose 1-phosphate + UDPglucose ⇌ D-Glucose 1-phosphate + UDP-D-galactose(2-) | cytosol | 2.7.7.12 | - | -
UTP-Glucose-1-Phosphate Uridylyltransferase | D-Glucose 1-phosphate + H+ + UTP ⇌ Diphosphate + UDPglucose | cytosol | 2.7.7.9 | ERR2230122.contigs.RAST.CDS.843 | -
Tagatose-bisphosphate aldolase | D-Tagatose 1,6-biphosphate ⇌ Dihydroxyacetone phosphate + Glyceraldehyde 3-phosphate | cytosol | 4.1.2.40 | ERR2230122.contigs.RAST.CDS.1343 | -